CTP biosynthesis via salvage pathway in Pseudoatta argentina

Class: Pyrimidine metabolism. Proteins placed by automatic annotation (unreviewed entries).

Sub-pathway: CTP from cytidine
Step 1 of 3: uridine/cytidine kinase (EC 2.7.1.48). Genes: G6Z78_0010066 (A0A836JWE5)
  uridine + ATP = UMP + ADP + H(+) [RHEA:16825]
  cytidine + ATP = CMP + ADP + H(+) [RHEA:24674]
Step 1 of 3: uridine/cytidine kinase (EC 2.7.1.48). Genes: Uckl1 (G6Z78_0010712, A0A836JV55)
  cytidine + ATP = CMP + ADP + H(+) [RHEA:24674]
  uridine + ATP = UMP + ADP + H(+) [RHEA:16825]
